Cationic antimicrobial peptide (CAMP) resistance - Marilutibacter maris
KEGG pathway lmb01503
Organism: Marilutibacter maris (Prokaryotes > Bacteria > other Gammaproteobacteria > Marilutibacter)
Derived from the reference map by orthology, which does not show that the pathway is active here.
Class: Human Diseases > Drug resistance: antimicrobial

Interactions and regulation (reference wiring, genes placed by orthology)
* C18G peptide activates C9I47_0607 [phoQ].
* C9I47_0607 [phoQ] activates C9I47_0606 [phoP].
* C9I47_2651 [acrA] group (C9I47_2651 [acrA], C9I47_2856 [acrA], C9I47_2857 [acrA], C9I47_1649 [acrA]) binds C9I47_2650 [acrB]/C9I47_2855 [acrB]/C9I47_2858 [acrB].
* The complex of C9I47_2651 [acrA] group + C9I47_2650 [acrB]/C9I47_2855 [acrB]/C9I47_2858 [acrB] binds C9I47_2792 [tolC].
* C9I47_1104 [lpxA] activates KDO2-lipid A.

Genes
* C9I47_0607: histidine kinase [K07637; EC 2.7.13.3]
* C9I47_0606: transcriptional regulator [K07660]
* C9I47_0118: membrane protein [K03760; EC 2.7.8.43]
* C9I47_1327: hypothetical protein [K06079]
* C9I47_2001: hypothetical protein [K01448; EC 3.5.1.28]
* C9I47_1282: peptidase S1 [K04771; EC 3.4.21.107]
* C9I47_3012: hypothetical protein [K03673; EC 1.8.4.15]
* C9I47_3013: hypothetical protein [K03673; EC 1.8.4.15]
* C9I47_2651: RND transporter [K03585]
* C9I47_2856: GntR family transcriptional regulator [K03585]
* C9I47_2857: hypothetical protein [K03585]
* C9I47_1649: hemolysin D [K03585]
* C9I47_2650: multidrug transporter AcrB [K18138]
* C9I47_2855: multidrug transporter [K18138]
* C9I47_2858: acriflavine resistance protein B [K18138]
* C9I47_2792: membrane protein [K12340]
* C9I47_1104: UDP-N-acetylglucosamine acyltransferase [K00677; EC 2.3.1.129]
